GMP biosynthesis in Gluconobacter kanchanaburiensis NBRC 103587

Class: Purine metabolism. Proteins placed by automatic annotation (unreviewed entries).

Sub-pathway: GMP from XMP (L-Gln route)
Step 1 of 1: GMP synthase (glutamine-hydrolyzing) (EC 6.3.5.2). Genes: guaA (GKA01_12620, A0A511B6H7)
  XMP + L-glutamine + ATP + H2O = GMP + L-glutamate + AMP + diphosphate + 2 H(+) [RHEA:11680]
